Organism: Glycine max
Source: SoyCyc table of 20230103 (computationally predicted pathway/genome database)

Steps:
1. campesterol => campest-4-en-3β-ol (EC 5.3.3.1)
   no enzyme is linked to this step in the database
2. campest-4-en-3β-ol + NAD+ => campest-4-en-3-one + NADH + H+ (EC 1.1.1.357)
   no enzyme is linked to this step in the database
3. H+ + campest-4-en-3-one + dioxygen + NADPH => (22α)-hydroxy-campest-4-en-3-one + H2O + NADP+ (EC 1.14.13)
   enzyme: campest-4-en-3-one hydroxylase, encoded by Glyma.16G068100, Glyma.02G057500, Glyma.01G175500, Glyma.11G067700
4. H+ + campesterol + dioxygen + NADPH => (22α)-hydroxy-campesterol + H2O + NADP+ (EC 1.14.13)
   enzyme: campesterol,NADPH:oxygen oxidoreductase, encoded by Glyma.16G068100, Glyma.02G057500, Glyma.01G175500, Glyma.11G067700
5. (22α)-hydroxy-campesterol + an oxidized electron carrier => (22α)-hydroxy-campest-4-en-3-one + a reduced two electron carrier (EC 1.1.99)
   no enzyme is linked to this step in the database
6. H+ + (22α)-hydroxy-campest-4-en-3-one + NADPH => (22S,24R)-22-hydroxy-5α-ergostan-3-one + NADP+ (EC 1.3.1)
   no enzyme is linked to this step in the database
   follows step 3
7. H+ + campest-4-en-3-one + NADPH => (5α)-campestan-3-one + NADP+ (EC 1.3.1)
   no enzyme is linked to this step in the database
   follows step 2
8. H+ + (5α)-campestan-3-one + dioxygen + NADPH => (22S,24R)-22-hydroxy-5α-ergostan-3-one + H2O + NADP+ (EC 1.14.13)
   enzyme: (5α)-campestan-3-one hydroxylase, encoded by Glyma.16G068100, Glyma.02G057500, Glyma.01G175500, Glyma.11G067700
9. (22S,24R)-22-hydroxy-5α-ergostan-3-one + a reduced two electron carrier => 6-deoxocathasterone + an oxidized electron carrier (EC 1.1)
   no enzyme is linked to this step in the database
   follows step 6
10. (5α)-campestan-3-one + a reduced two electron carrier => campestanol + an oxidized electron carrier (EC 1.1)
   no enzyme is linked to this step in the database
   follows step 7
11. H+ + campestanol + dioxygen + NADPH => 6-deoxocathasterone + H2O + NADP+ (EC 1.14.13)
   enzyme: campestanol hydroxylase, encoded by Glyma.16G068100, Glyma.02G057500, Glyma.01G175500, Glyma.11G067700
12. 6-deoxocathasterone + dioxygen + a reduced two electron carrier => 6-deoxoteasterone + H2O + an oxidized electron carrier (EC 1.14.99)
   enzyme: 6-deoxocathasterone hydroxylase, encoded by Glyma.02G256800, Glyma.11G228900, Glyma.14G059900, Glyma.18G028300
   follows step 9
13. 6-deoxoteasterone + an oxidized electron carrier => 3-dehydro-6-deoxoteasterone + a reduced two electron carrier (EC 1.1)
   no enzyme is linked to this step in the database
14. (22S,24R)-22-hydroxy-5α-ergostan-3-one + dioxygen + NADPH + H+ => 3-dehydro-6-deoxoteasterone + NADP+ + H2O (EC 1.14.13.112)
   enzyme: (22S)-22-hydroxy-5alpha-campestan-3-one C-23 hydroxylase, encoded by Glyma.02G051600, Glyma.08G193900, Glyma.01G170000, Glyma.07G010700, Glyma.11G073300
   follows step 6
15. H+ + (22α)-hydroxy-campest-4-en-3-one + NADPH + dioxygen => (22R,23R)-22,23-dihydroxy-campest-4-en-3-one + NADP+ + H2O (EC 1.14.13)
   enzyme: (22S)-22-hydroxy-campest-4-en-3-one C-23 hydroxylase, encoded by Glyma.02G051600, Glyma.08G193900, Glyma.01G170000, Glyma.07G010700, Glyma.11G073300
   follows step 5
16. H+ + (22α)-hydroxy-campesterol + NADPH + dioxygen => (22R,23R)-22,23-dihydroxycampesterol + NADP+ + H2O (EC 1.14.13)
   enzyme: (22S)-22-hydroxy-campesterol C-23 hydroxylase, encoded by Glyma.02G051600, Glyma.08G193900, Glyma.01G170000, Glyma.07G010700, Glyma.11G073300
   follows step 4
17. (22R,23R)-22,23-dihydroxycampesterol + an oxidized electron carrier => (22R,23R)-22,23-dihydroxy-campest-4-en-3-one + a reduced two electron carrier (EC 1.1.99)
   no enzyme is linked to this step in the database
18. (22R,23R)-22,23-dihydroxy-campest-4-en-3-one + a reduced two electron carrier => 3-dehydro-6-deoxoteasterone + an oxidized electron carrier (EC 1.1)
   no enzyme is linked to this step in the database
   follows step 15
19. 3-dehydro-6-deoxoteasterone + a reduced two electron carrier => 6-deoxotyphasterol + an oxidized electron carrier (EC 1.1)
   no enzyme is linked to this step in the database
   follows step 14, 13
20. a reduced two electron carrier + (22S,24R)-22-hydroxy-5α-ergostan-3-one => 3-epi-6-deoxocathasterone + an oxidized electron carrier (EC 1.1.99)
   no enzyme is linked to this step in the database
   follows step 6
21. H+ + 3-epi-6-deoxocathasterone + NADPH + dioxygen => 6-deoxotyphasterol + NADP+ + H2O (EC 1.14.13)
   enzyme: 3-epi-6-deoxocathasterone C-23 hydroxylase, encoded by Glyma.02G051600, Glyma.08G193900, Glyma.01G170000, Glyma.07G010700, Glyma.11G073300

Genes (13): Glyma.16G068100, Glyma.02G057500, Glyma.01G175500, Glyma.11G067700, Glyma.02G256800, Glyma.11G228900, Glyma.14G059900, Glyma.18G028300, Glyma.02G051600, Glyma.08G193900, Glyma.01G170000, Glyma.07G010700, Glyma.11G073300

Pathway name: brassinosteroid biosynthesis II

Identifier: PWY-2582
Synonyms: brassinosteroid biosynthesis - C-22 oxidation branch
Pathway class: Brassinosteroid Biosynthesis
Part of: superpathway of C28 brassinosteroid biosynthesis
Linked pathways: 6-deoxotyphasterol -> brassinosteroid biosynthesis I
Evidence in the reference record: experimental
References: PMID 10377996, 12376657, 17138693

Summary (from the reference record of this pathway):
Brassinosteroids are steroidal hormones that regulate the growth and development of plants. Brassinosteroids are C27, C28 and C29 steroids depending on their C-24 alkyl substituents. More than 50 free, naturally occurring brassinosteroids have been identified in plants, of which brassinolide (BL) is the most biologically active C28, and together with its C28 congeners, is distributed widely in the plant kingdom [PMID 15012241]. The biosynthesis pathway of brassinolide was initially elucidated using cultured Catharanthus roseus cells. Extensive metabolic studies suggested parallel-branched brassinolide pathways, namely the early and late C-6 oxidation pathways [PMID 14502988]. It has been proposed that the late C-6 oxidation pathway plays a predominant role in the light, whereas the early C-6 oxidation pathway is dominant in the dark (see brassinosteroid biosynthesis I) [PMID 10982435]. Recent studies suggest that there is a crosstalk between these parallel pathways, implying that they are not totally autonomous. The operation of an early C-22 oxidation branch of the brassinosteroid biosynthetic pathway has also been demonstrated [PMID 12376657]. The existence of this alternative biosynthesis branch has been postulated from the study of the Arabidopsis thaliana sax1 and det2 mutants. This novel bypass pathway is composed of C22-hydroxylated compounds. The sax1 phenotype could be rescued by application of synthetic 22α-hydroxy-campest-4-en-3-one and 22α-hydroxy-5α-campestan-3-one. These compounds have since been detected in planta [PMID 12376657, 11489171]. This C22α-hydroxy pathway seems to be active in the dark as, under those conditions, its compounds can also phenotypically restore dwf4 and det2 [PMID 10377996]. The Arabidopsis DWF4 which encodes a CYP90B1 monooxygenase was subsequently cloned. In vitro kinetic analysis showed that the Km value for campesterol was 9 times lower than that for campestanol, and that the catalytic efficiency (Kcat/Km) for campesterol was 325 times higher than that for campestanol [PMID 16460510]. In Arabidopsis seedlings, the concentration of campesterol was found to be 58 times higher than that of campestanol. Taken together it suggests that campesterol is the major substrate of CYP90B1 and that the C-22 hydroxylation branch is the main route of brassinosteroid biosynthesis in plants (at least in Arabidopsis) [PMID 16460510]. Additional shortcuts by C-23 hydroxylation have also been detected recently [PMID 17138693].
